5-phospho-alpha-D-ribose 1-diphosphate biosynthesis in Compostimonas suwonensis

Class: Metabolic intermediate biosynthesis. Proteins placed by automatic annotation (unreviewed entries).

Sub-pathway: 5-phospho-alpha-D-ribose 1-diphosphate from D-ribose 5-phosphate (route I)
Step 1 of 1: ribose-phosphate diphosphokinase (EC 2.7.6.1). Genes: prs (CLV54_1945, A0A2M9BW42)
  D-ribose 5-phosphate + ATP = 5-phospho-alpha-D-ribose 1-diphosphate + AMP + H(+) [RHEA:15609]
